# Tryptophan metabolism - Polyergus mexicanus
KEGG pathway pmec00380
Organism: Polyergus mexicanus (Eukaryotes > Animals > Insects > Hymenoptera)
Derived from the reference map by orthology, which does not show that the pathway is active here.
Class: Metabolism > Amino acid metabolism

Melatonin biosynthesis, animals, tryptophan => serotonin => melatonin (module M00037, partly present):
1) L-Tryptophan => 5-Hydroxy-L-tryptophan. Tetrahydrobiopterin + L-Tryptophan + Oxygen <=> 5-Hydroxy-L-tryptophan + Dihydrobiopterin + H2O (R01814, EC 1.14.16.4). Catalysed by tryptophan 5-monooxygenase: Trhn (138932047).
2) 5-Hydroxy-L-tryptophan => Serotonin. 5-Hydroxy-L-tryptophan <=> Serotonin + CO2 (R02701, EC 4.1.1.28). Catalysed by aromatic-L-amino-acid/L-tryptophan decarboxylase: Ddc (138936258), 138936635.
3) Serotonin => N-Acetylserotonin. Reaction R02911. No gene is listed for this step.
4) N-Acetylserotonin => Melatonin. Reaction R03130. No gene is listed for this step.

Further reactions:
L-Tryptophan => L-Formylkynurenine. L-Tryptophan + Oxygen <=> L-Formylkynurenine (R00678, EC 1.13.11.11). Catalysed by tryptophan 2,3-dioxygenase: Vermilion (138932642).
L-Formylkynurenine => L-Kynurenine. L-Formylkynurenine + H2O <=> Formate + L-Kynurenine (R01959, EC 3.5.1.9). Catalysed by arylformamidase: Kfase (138935353).
L-Kynurenine => 3-Hydroxy-L-kynurenine. L-Kynurenine + Oxygen + NADPH + H+ <=> 3-Hydroxy-L-kynurenine + NADP+ + H2O (R01960, EC 1.14.13.9). Catalysed by kynurenine 3-monooxygenase: Cn (138937299).
L-Tryptophan => Tryptamine. L-Tryptophan <=> Tryptamine + CO2 (R00685, EC 4.1.1.105, 4.1.1.28). Catalysed by aromatic-L-amino-acid/L-tryptophan decarboxylase: Ddc, 138936635.
3-Hydroxyanthranilate => Cinnavalininate. 2 3-Hydroxyanthranilate + 4 Oxygen <=> Cinnavalininate + 2 Superoxide + 2 Hydrogen peroxide + 2 H+ (R02670, EC 1.11.1.6). Catalysed by catalase: Cat (138936013).
Indole-3-acetaldehyde => Indole-3-acetate. Indole-3-acetaldehyde + NAD+ + H2O <=> Indole-3-acetate + NADH + H+ (R02678, EC 1.2.1.3). Catalysed by aldehyde dehydrogenase (NAD+): 138933030, Aldh (138940647); aldehyde dehydrogenase family 7 member A1: Aldh7a1 (138943304).
Formylanthranilate => Anthranilate. Formylanthranilate + H2O <=> Formate + Anthranilate (R00988, EC 3.5.1.9). Catalysed by arylformamidase: Kfase.
L-Kynurenine => 4-(2-Aminophenyl)-2,4-dioxobutanoate. L-Kynurenine + 2-Oxoglutarate <=> 4-(2-Aminophenyl)-2,4-dioxobutanoate + L-Glutamate (R01956, EC 2.6.1.7). Catalysed by kynurenine---oxoglutarate transaminase / cysteine-S-conjugate beta-lyase / glutamine---phenylpyruvate transaminase: Kyat (138937141); kynurenine/2-aminoadipate aminotransferase: 138933203, 138940190.
3-Hydroxy-L-kynurenine => 4-(2-Amino-3-hydroxyphenyl)-2,4-dioxobutanoate. 3-Hydroxy-L-kynurenine + 2-Oxoglutarate <=> 4-(2-Amino-3-hydroxyphenyl)-2,4-dioxobutanoate + L-Glutamate (R04171, EC 2.6.1.7). Catalysed by kynurenine---oxoglutarate transaminase / cysteine-S-conjugate beta-lyase / glutamine---phenylpyruvate transaminase: Kyat; kynurenine/2-aminoadipate aminotransferase: 138933203, 138940190.
2-Oxoadipate => Glutaryl-CoA. 2-Oxoadipate + CoA + NAD+ <=> Glutaryl-CoA + CO2 + NADH + H+ (R01933, EC 1.2.1.-). Catalysed by dihydrolipoyl dehydrogenase: 138934188; 2-oxoglutarate dehydrogenase E2 component (dihydrolipoamide succinyltransferase): 138931761; 2-oxoadipate dehydrogenase E1 component: 138940761.
Glutaryl-CoA => Crotonoyl-CoA. Glutaryl-CoA + Electron-transferring flavoprotein <=> Crotonoyl-CoA + Reduced electron-transferring flavoprotein + CO2 (R02488, EC 1.3.8.6). Catalysed by glutaryl-CoA dehydrogenase: 138931812.
Crotonoyl-CoA => (S)-3-Hydroxybutanoyl-CoA. (S)-3-Hydroxybutanoyl-CoA <=> Crotonoyl-CoA + H2O (R03026, EC 4.2.1.17). Catalysed by enoyl-CoA hydratase: Echs1 (138936083); enoyl-CoA hydratase / long-chain 3-hydroxyacyl-CoA dehydrogenase: Mtpalpha (138931874).
Acetoacetyl-CoA => Acetyl-CoA. 2 Acetyl-CoA <=> CoA + Acetoacetyl-CoA (R00238, EC 2.3.1.9). Catalysed by acetyl-CoA C-acetyltransferase: Acat2 (138936800), 138941103, Acat1 (138943348).
5-Hydroxy-N-formylkynurenine => 5-Hydroxykynurenine. 5-Hydroxy-N-formylkynurenine + H2O <=> 5-Hydroxykynurenine + Formate (R04911, EC 3.5.1.9). Catalysed by arylformamidase: Kfase.
5-Hydroxykynurenine => 5-Hydroxykynurenamine. 5-Hydroxykynurenamine + CO2 <=> 5-Hydroxykynurenine (R04909, EC 4.1.1.28). Catalysed by aromatic-L-amino-acid/L-tryptophan decarboxylase: Ddc, 138936635.
5-Hydroxyindoleacetaldehyde => 5-Hydroxyindoleacetate. 5-Hydroxyindoleacetaldehyde + NAD+ + H2O <=> 5-Hydroxyindoleacetate + H+ + NADH (R04903, EC 1.2.1.3). Catalysed by aldehyde dehydrogenase (NAD+): 138933030, Aldh; aldehyde dehydrogenase family 7 member A1: Aldh7a1.
